A KEGG organism pathway
Organism: Lactobacillus paragasseri (Prokaryotes > Bacteria > Bacilli > Lactobacillus)
Genes are placed on KEGG's reference pathway by orthology. The organism may not use every step.

Genes
* eno (LpgJCM5343_13040): enolase [K01689; EC 4.2.1.11]
* eno (LpgJCM5343_07910): enolase [K01689; EC 4.2.1.11]
* vacB (LpgJCM5343_13020): exoribonuclease R [K12573; EC 3.1.13.1]
* deaD (LpgJCM5343_02620): DEAD/DEAH box helicase [K05592; EC 5.6.2.7]
* recQ (LpgJCM5343_09450): ATP-dependent DNA helicase RecQ [K03654; EC 5.6.2.4]
* LpgJCM5343_13350: ribonuclease [K18682; EC 3.1.-.-]
* LpgJCM5343_11710: RNase J family beta-CASP ribonuclease [K12574; EC 3.1.-.-]
* LpgJCM5343_11850: ribonuclease J [K12574; EC 3.1.-.-]
* LpgJCM5343_15640: MBL fold metallo-hydrolase [K12574; EC 3.1.-.-]
* pfkA (LpgJCM5343_10880): 6-phosphofructokinase [K00850; EC 2.7.1.11]
* dnaK (LpgJCM5343_07760): molecular chaperone DnaK [K04043]
* groEL (LpgJCM5343_04050): chaperonin GroEL [K04077; EC 5.6.1.7]

Name of this pathway: RNA degradation - Lactobacillus paragasseri
KEGG pathway lpw03018
Class: Genetic Information Processing > Folding, sorting and degradation
